Malonyl-CoA biosynthesis in Parazoarcus communis SWub3 = DSM 12120

Class: Lipid metabolism. Proteins placed by automatic annotation (unreviewed entries).

Sub-pathway: malonyl-CoA from acetyl-CoA
Step 1 of 1: biotin carboxylase (EC 6.3.4.14). Genes: accC (DNK49_02075, A0A323V0G9)
  N(6)-biotinyl-L-lysyl-[protein] + hydrogencarbonate + ATP = N(6)-carboxybiotinyl-L-lysyl-[protein] + ADP + phosphate + H(+) [RHEA:13501]
Step 1 of 1: acetyl-CoA carboxytransferase (EC 2.1.3.15). Genes: accD (DNK49_10835, A0A323UVZ4), accA (DNK49_01855, A0A323V0C7)
  N(6)-carboxybiotinyl-L-lysyl-[protein] + acetyl-CoA = N(6)-biotinyl-L-lysyl-[protein] + malonyl-CoA [RHEA:54728]

Not placed at a step:
Member: propionyl-CoA carboxylase (EC 6.4.1.3). Genes: accC (DNK49_15700, A0A323UVG9)
  propanoyl-CoA + hydrogencarbonate + ATP = (S)-methylmalonyl-CoA + ADP + phosphate + H(+) [RHEA:23720]
